Glycerol degradation via glycerol kinase pathway in Volvox reticuliferus

Class: Polyol metabolism. Proteins placed by automatic annotation (unreviewed entries).

Other members. Genes: Vretifemale_14316 (A0A8J4GC30), Vretifemale_5664 (A0A8J4LK68)
